1206721.4 (emmamglass/ProbioticsAndWomensHealth): Biosynthesis of ansamycins
Organism: Nocardia asiatica NBRC 100129
7 reactions and 8 genes.
The model file names no subsystems; reactions are grouped by the subsystem or pathway that their identifiers have in BiGG, VMH, KEGG or MetaCyc, so a group may be only a fragment of its pathway.
The model names genes by KEGG entries, such as apre:CNX65_16190. These are probably homologs, not this organism's own genes.

reaction | equation | compartment | EC | gene rule | PMID
rxn16697_c: S-adenosyl-L-methionine:N-demethylansamitocin-P-3 N-methyltransferase | S-Adenosyl-L-methionine + N-demethyl-AP-3 <-> C15003P3 + S-Adenosyl-homocysteine + H+ | cytosol | 2.1.1.- | apre:CNX65_16190 | -
rxn04442_c: rxn04442 | Kanosamine 6-phosphate <-> Aminofructose 6-phosphate | cytosol | 5.3.1.- | nfr:ERS450000_00785 | -
rxn38499_c: 1-deoxy-1-imino-D-erythrose 4-phosphate synthase | ribose-5-phosphate + Aminofructose 6-phosphate <-> Iminoerythrose 4-phosphate + Sedoheptulose7-phosphate | cytosol | 2.2.1.1 | rfa:A3L23_04943 or nfr:ERS450000_00483 or apv:Apar_0129 | -
rxn16694_c: carbamoyl-phosphate:20-O-methyl-19-chloroproansamitocin carbamoyltransferase | 20-O-methyl-19-chloroproansamitocin + Carbamoylphosphate <-> N-desmethyl-4,5-desepoxy-maytansinol + Phosphate | cytosol | 2.1.3.- | scb:SCAB_84021 | -
rxn16695_c: R09854 | Isobutyryl-CoA + N-desmethyl-4,5-desepoxy-maytansinol <-> N-demethyl--4,5-desepoxy-ansamitocin P-3 + CoA | cytosol | - | apre:CNX65_16235 | -
rxn16698_c: UDP-glucose:N-demethylansamitocin-P-3 beta-D-glucosyltransferase | UDP-glucose + N-demethyl-AP-3 <-> AGP-3 + UDP | cytosol | 2.4.1.- | apre:CNX65_16305 | -
rxn16699_c: carbamoyl-phosphate:ansamitocinoside-P-3 carbamoyltransferase | Carbamoylphosphate + AGP-3 <-> 4''-O-Carbamoyl ansamitocinoside P-3 + Phosphate | cytosol | 2.1.3.- | scb:SCAB_84021 | -